Glycolysis / Gluconeogenesis - Modestobacter sp. L9-4
KEGG pathway mom00010
Organism: Modestobacter sp. L9-4 (Prokaryotes > Bacteria > Actinomycetota > Modestobacter)
Genes are placed on KEGG's reference pathway by orthology. The organism may not use every step.
Only part of this genome's gene assignments is listed here.
Class: Metabolism > Carbohydrate metabolism

[Glycolysis (Embden-Meyerhof pathway), glucose => pyruvate (module M00001, complete in this genome)]
1. alpha-D-Glucose => alpha-D-Glucose 6-phosphate. ATP + alpha-D-Glucose <=> ADP + alpha-D-Glucose 6-phosphate (R01786, EC 2.7.1.2). Catalysed by glucokinase: KUM42_02940, KUM42_18285.
2. alpha-D-Glucose 6-phosphate <=> D-Fructose 6-phosphate (R13199, EC 5.3.1.9). Catalysed by glucose-6-phosphate isomerase: pgi (KUM42_04655); glucose-6-phosphate isomerase, archaeal: KUM42_14310.
3. D-Fructose 6-phosphate => D-Fructose 1,6-bisphosphate. ATP + D-Fructose 6-phosphate <=> ADP + D-Fructose 1,6-bisphosphate (R00756, EC 2.7.1.11). Catalysed by ATP-dependent phosphofructokinase / diphosphate-dependent phosphofructokinase: KUM42_10615.
4. D-Fructose 1,6-bisphosphate <=> Glycerone phosphate + D-Glyceraldehyde 3-phosphate (R01068, EC 4.1.2.13). Catalysed by fructose-bisphosphate aldolase, class II: fbaA (KUM42_08565).
5. Glycerone phosphate <=> D-Glyceraldehyde 3-phosphate. D-Glyceraldehyde 3-phosphate <=> Glycerone phosphate (R01015, EC 5.3.1.1). Catalysed by triosephosphate isomerase (TIM): tpiA (KUM42_02665).
6. D-Glyceraldehyde 3-phosphate <=> 3-Phospho-D-glyceroyl phosphate. D-Glyceraldehyde 3-phosphate + Orthophosphate + NAD+ <=> 3-Phospho-D-glyceroyl phosphate + NADH + H+ (R01061, EC 1.2.1.12). Catalysed by glyceraldehyde 3-phosphate dehydrogenase (phosphorylating): gap (KUM42_02675).
7. 3-Phospho-D-glyceroyl phosphate <=> 3-Phospho-D-glycerate. ATP + 3-Phospho-D-glycerate <=> ADP + 3-Phospho-D-glyceroyl phosphate (R01512, EC 2.7.2.3). Catalysed by phosphoglycerate kinase: KUM42_02670.
8. 3-Phospho-D-glycerate <=> 2-Phospho-D-glycerate. 2-Phospho-D-glycerate <=> 3-Phospho-D-glycerate (R01518, EC 5.4.2.11). Catalysed by 2,3-bisphosphoglycerate-dependent phosphoglycerate mutase: KUM42_07770; 2,3-bisphosphoglycerate-dependent phosphoglycerate mutase: KUM42_12975.
9. 2-Phospho-D-glycerate <=> Phosphoenolpyruvate. 2-Phospho-D-glycerate <=> Phosphoenolpyruvate + H2O (R00658, EC 4.2.1.11). Catalysed by enolase 1/2/3: eno (KUM42_14195).
10. Phosphoenolpyruvate => Pyruvate. ATP + Pyruvate <=> ADP + Phosphoenolpyruvate (R00200, EC 2.7.1.40). Catalysed by pyruvate kinase: pyk (KUM42_18870).

[Pyruvate oxidation, pyruvate => acetyl-CoA (module M00307, complete in this genome)]
1. Pyruvate + Thiamin diphosphate => 2-(alpha-Hydroxyethyl)thiamine diphosphate. Pyruvate + Thiamin diphosphate <=> 2-(alpha-Hydroxyethyl)thiamine diphosphate + CO2 (R00014, EC 1.2.4.1). Catalysed by pyruvate dehydrogenase E1 component: aceE (KUM42_17705).
2. 2-(alpha-Hydroxyethyl)thiamine diphosphate + Enzyme N6-(lipoyl)lysine <=> [Dihydrolipoyllysine-residue acetyltransferase] S-acetyldihydrolipoyllysine + Thiamin diphosphate (R03270, EC 1.2.4.1). Catalysed by pyruvate dehydrogenase E1 component: aceE.
3. [Dihydrolipoyllysine-residue acetyltransferase] S-acetyldihydrolipoyllysine <=> Acetyl-CoA + Enzyme N6-(dihydrolipoyl)lysine. Acetyl-CoA + Enzyme N6-(dihydrolipoyl)lysine <=> CoA + [Dihydrolipoyllysine-residue acetyltransferase] S-acetyldihydrolipoyllysine (R02569, EC 2.3.1.12). Catalysed by pyruvate dehydrogenase E2 component (dihydrolipoyllysine-residue acetyltransferase): sucB (KUM42_18120).
- Alternative to steps 1-3: Pyruvate => Acetyl-CoA. Pyruvate + CoA + NAD+ <=> Acetyl-CoA + CO2 + NADH + H+ (R00209, EC 1.2.1.104). Catalysed by pyruvate dehydrogenase E1 component: aceE; dihydrolipoyl dehydrogenase: lpdA (KUM42_18125); pyruvate dehydrogenase E2 component (dihydrolipoyllysine-residue acetyltransferase): sucB.
4. Enzyme N6-(dihydrolipoyl)lysine <=> Enzyme N6-(lipoyl)lysine. Enzyme N6-(dihydrolipoyl)lysine + NAD+ <=> Enzyme N6-(lipoyl)lysine + NADH + H+ (R07618, EC 1.8.1.4). Catalysed by dihydrolipoyl dehydrogenase: lpdA.

[Further reactions]
- D-Fructose 1,6-bisphosphate => D-Fructose 6-phosphate. D-Fructose 1,6-bisphosphate + H2O <=> D-Fructose 6-phosphate + Orthophosphate (R00762, EC 3.1.3.11). Catalysed by fructose-1,6-bisphosphatase II: glpX (KUM42_14720).
- alpha-D-Glucose <=> beta-D-Glucose (R01602, EC 5.1.3.3). Catalysed by aldose 1-epimerase: KUM42_10590.
- beta-D-Glucose => beta-D-Glucose 6-phosphate. ATP + beta-D-Glucose <=> ADP + beta-D-Glucose 6-phosphate (R01600, EC 2.7.1.2). Catalysed by glucokinase: KUM42_02940, KUM42_18285.
- alpha-D-Glucose 6-phosphate <=> beta-D-Glucose 6-phosphate (R02739, EC 5.3.1.9). Catalysed by glucose-6-phosphate isomerase: pgi; glucose-6-phosphate isomerase, archaeal: KUM42_14310.
- alpha-D-Glucose 6-phosphate <=> beta-D-Fructose 6-phosphate (R02740, EC 5.3.1.9). Catalysed by glucose-6-phosphate isomerase: pgi; glucose-6-phosphate isomerase, archaeal: KUM42_14310.
- D-Fructose 6-phosphate <=> D-Fructose 1,6-bisphosphate. Diphosphate + D-Fructose 6-phosphate <=> Orthophosphate + D-Fructose 1,6-bisphosphate (R00764, EC 2.7.1.90). Catalysed by ATP-dependent phosphofructokinase / diphosphate-dependent phosphofructokinase: KUM42_10615.
- Acetate => Acetyl-CoA. ATP + Acetate + CoA <=> AMP + Diphosphate + Acetyl-CoA (R00235, EC 6.2.1.1). Catalysed by acetyl-CoA synthetase: acs (KUM42_12685).
- Ethanol <=> Acetaldehyde. Ethanol + NADP+ <=> Acetaldehyde + NADPH + H+ (R00746, EC 1.1.1.2). Catalysed by alcohol dehydrogenase (NADP+): KUM42_01595, KUM42_11685.
- D-Glucose 1-phosphate <=> alpha-D-Glucose 6-phosphate (R00959, EC 5.4.2.2). Catalysed by phosphoglucomutase: pgm (KUM42_10160).

[Modules complete in this genome]
- Glycolysis, core module involving three-carbon compounds (M00002)
- Glycolysis (Embden-Meyerhof pathway), glucose => pyruvate (M00001)
- Pyruvate oxidation, pyruvate => acetyl-CoA (M00307)
